# Glycerolipid metabolism - Plectropomus leopardus (leopard coralgrouper)
KEGG pathway plep00561
Organism: Plectropomus leopardus (leopard coralgrouper) (Eukaryotes > Animals > Fishes > other Teleostei)
The steps and any description are KEGG's general ones. This genome's genes are matched to them by orthology.
Class: Metabolism > Lipid metabolism

Triacylglycerol biosynthesis (module M00089, complete in this genome):
Step 1: sn-Glycerol 3-phosphate => 1-Acyl-sn-glycerol 3-phosphate. sn-Glycerol 3-phosphate + Acyl-CoA <=> 1-Acyl-sn-glycerol 3-phosphate + CoA (R00851, EC 2.3.1.15). Catalysed by glycerol-3-phosphate O-acyltransferase 1/2: gpat2 (121944855), gpam (121958701); glycerol-3-phosphate O-acyltransferase 3/4: gpat3 (121938731), agpat9l (121944018), 121944214, gpat4 (121960039).
Step 2: 1-Acyl-sn-glycerol 3-phosphate => Phosphatidate. Phosphatidate + CoA <=> 1-Acyl-sn-glycerol 3-phosphate + Acyl-CoA (R02241, EC 2.3.1.51). Catalysed by lysophosphatidate acyltransferase: agpat2 (121960237); lysocardiolipin and lysophospholipid acyltransferase: lclat1 (121953914); lysophospholipid acyltransferase 1/2: mboat1 (121945822), mboat2a (121953818), mboat2b (121955260); lysophosphatidic acid acyltransferase / lysophosphatidylinositol acyltransferase: agpat3 (121948868), agpat4 (121954970); lysophosphatidiate acyltransferase: agpat5 (121954311).
Step 3: Phosphatidate => 1,2-Diacyl-sn-glycerol. Phosphatidate + H2O <=> 1,2-Diacyl-sn-glycerol + Orthophosphate (R02239, EC 3.1.3.4). Catalysed by phospholipid phosphatase: plpp2b (121938127), plpp3 (121940033), 121951529, plpp2a (121953516), ppap2d (121956235), plpp1a (121959478); phosphatidate phosphatase LPIN: lpin2 (121951413), 121954142, 121955351, lpin1a (121958768), 121960484; diacylglycerol diphosphate phosphatase / phosphatidate phosphatase: plpp5 (121944668), plpp4 (121954944).
Step 4: 1,2-Diacyl-sn-glycerol => Triacylglycerol. Triacylglycerol + CoA <=> 1,2-Diacyl-sn-glycerol + Acyl-CoA (R02251, EC 2.3.1.20). Catalysed by diacylglycerol O-acyltransferase 2: dgat2 (121952909), mogat3b (121953073).

Acylglycerol degradation (module M00098, complete in this genome):
Step 1: Triacylglycerol => 1,2-Diacyl-sn-glycerol. Triacylglycerol + H2O <=> 1,2-Diacyl-sn-glycerol + Fatty acid (R02250, EC 3.1.1.3). Catalysed by bile salt-stimulated lipase: 121938274; patatin-like phospholipase domain-containing protein 3: pnpla3 (121961313); pancreatic lipase-related protein 1: 121954536; hepatic triacylglycerol lipase: lipca (121947597); endothelial lipase: lipg (121944319).
Step 2: 1,2-Diacyl-sn-glycerol => 1-Acylglycerol. 1,2-Diacyl-sn-glycerol + H2O <=> 1-Acylglycerol + Fatty acid (R02687, EC 3.1.1.3). Catalysed by bile salt-stimulated lipase: 121938274; patatin-like phospholipase domain-containing protein 3: pnpla3; pancreatic lipase-related protein 1: 121954536; hepatic triacylglycerol lipase: lipca; endothelial lipase: lipg.
Step 3: 1-Acylglycerol => Glycerol. 1-Acylglycerol + H2O <=> Glycerol + Fatty acid (R01351, EC 3.1.1.23). Catalysed by acylglycerol lipase: mgll (121947032); abhydrolase domain-containing protein 16A: abhd16a (121945277).

Further reactions:
* 1-Acylglycerol => 1-Acyl-sn-glycerol 3-phosphate. ATP + 1-Acylglycerol <=> ADP + 1-Acyl-sn-glycerol 3-phosphate (R02757, EC 2.7.1.94). Catalysed by acylglycerol kinase: agk (121950035).
* 1-Acylglycerol => 1,2-Diacyl-sn-glycerol. Acyl-CoA + 1-Acylglycerol <=> CoA + 1,2-Diacyl-sn-glycerol (R03755, EC 2.3.1.22). Catalysed by 2-acylglycerol O-acyltransferase 2: mogat2 (121952911); DGAT1/2-independent enzyme synthesizing storage lipids: tmem68 (121952034).
* 1,2-Diacyl-sn-glycerol => Phosphatidate. ATP + 1,2-Diacyl-sn-glycerol <=> ADP + Phosphatidate (R02240, EC 2.7.1.107). Catalysed by diacylglycerol kinase (ATP): dgke (121942068), dgkd (121944070), dgkb (121945562), dgkaa (121946892), dgkg (121948893), dgkh (121948990), dgkab (121957507), si:dkey-172j4.3 (121961887), dgkza (121962649).
* Digalactosyl-diacylglycerol => 1,2-Diacyl-3-beta-D-galactosyl-sn-glycerol. Digalactosyl-diacylglycerol + H2O <=> 1,2-Diacyl-3-beta-D-galactosyl-sn-glycerol + D-Galactose (R04470, EC 3.2.1.22). Catalysed by alpha-galactosidase: gla (121948559).
* Triacylglycerol => Fatty acid + 1,2-Diacyl-sn-glycerol. Glycerol + Fatty acid <=> Triacylglycerol (R01350, EC 3.1.1.34). Catalysed by lipoprotein lipase: lpla (121937831), lpl2a (121937842).
* 1-Acylglycerol => 1,2-Diacyl-sn-glycerol. 2,3-Dehydroacyl-CoA + 1-Acylglycerol <=> CoA + 1,2-Diacyl-sn-glycerol (R03756, EC 2.3.1.22). Catalysed by 2-acylglycerol O-acyltransferase 2: mogat2; DGAT1/2-independent enzyme synthesizing storage lipids: tmem68.
* Glycerone => Glycerone phosphate. ATP + Glycerone <=> ADP + Glycerone phosphate (R01011, EC 2.7.1.29). Catalysed by triose/dihydroxyacetone kinase / FAD-AMP lyase (cyclizing): tkfc (121962471).
* D-Glyceraldehyde <=> D-Glycerate. D-Glyceraldehyde + NAD+ + H2O <=> D-Glycerate + NADH + H+ (R01752, EC 1.2.1.3). Catalysed by aldehyde dehydrogenase (NAD+): aldh3a2a (121943307), 121943398, 121945102, aldh3a2b (121952880); aldehyde dehydrogenase family 9 member A1: 121941337, aldh9a1b (121951599); aldehyde dehydrogenase family 7 member A1: aldh7a1 (121966268).
* D-Glycerate => 2-Phospho-D-glycerate. D-Glycerate + ATP <=> 2-Phospho-D-glycerate + ADP (R08572, EC 2.7.1.165). Catalysed by glycerate 2-kinase: glyctk (121958055).
* Glycerol <=> D-Glyceraldehyde. Glycerol + NADP+ <=> D-Glyceraldehyde + NADPH + H+ (R01041, EC 1.1.1.2). Catalysed by alcohol dehydrogenase (NADP+): akr1a1b (121941167), akr1a1a (121944190).

Modules complete in this genome:
* Acylglycerol degradation (M00098)
* Triacylglycerol biosynthesis (M00089)
